AGORA2 Acidaminococcus fermentans DSM 20731: Glyoxylate and dicarboxylate metabolism
Organism: Acidaminococcus fermentans DSM 20731
10 reactions and 9 genes.

- CO2 + glycolaldehyde => H+ + 3-hydroxypyruvate in the cytosol. Glycoaldehyde:CO2 ligase (EC 4.1.1.40), encoded by g.2555.peg.633 or g.2555.peg.1401 or g.2555.peg.1663.
- 2-phosphonatoglycolate(3-) + H2O => glycolate + phosphate in the cytosol. Phosphoglycolate Phosphatase (EC 3.1.3.18), encoded by g.2555.peg.53.
- glycolate + O2 => glyoxylate + Hydrogen peroxide in the cytosol. Glycolate oxidase (EC 1.1.3.15), encoded by g.2555.peg.936 and unknown gene.
- glycolate + Ubiquinone-8 => glyoxylate + Ubiquinol-8 in the cytosol. Glycolate oxidase (EC 1.1.3.15), encoded by unknown genes and g.2555.peg.936.
- glycolate + Menaquinone 8 => glyoxylate + Menaquinol 8 in the cytosol. Glycolate oxidase (EC 1.1.3.15), encoded by g.2555.peg.936 and unknown genes.
- 2-Demethylmenaquinone 8 + glycolate => 2-Demethylmenaquinol 8 + glyoxylate in the cytosol. Glycolate oxidase (EC 1.1.3.15), encoded by g.2555.peg.936 and unknown genes.
- L-tartrate => H2O + Oxaloacetate in the cytosol. L(+)-tartrate dehydratase (EC 4.2.1.32), encoded by g.2555.peg.846 or g.2555.peg.9.
- 2-Hydroxy-3-oxopropanoate + H+ + NADH => D-glycerate + NAD+ in the cytosol. tartronate semialdehyde reductase irreversible, encoded by g.2555.peg.1505 or g.2555.peg.1505.
- ATP + D-glycerate => D-Glycerate 2-phosphate + ADP + H+ in the cytosol. Glycerate Kinase (EC 2.7.1.165, 2.7.1.31), encoded by g.2555.peg.1394.
- 2-Hydroxy-3-oxopropanoate + H+ + NADPH <=> D-glycerate + NADP+ in the cytosol. tartronate semialdehyde reductase, NADP (EC 1.1.1.60), encoded by g.2555.peg.1505 or g.2555.peg.1505.